Galactose metabolism in Pontimicrobium aquaticum

Class: Carbohydrate metabolism. Proteins placed by automatic annotation (unreviewed entries).

Member: UDP-glucose 4-epimerase (EC 5.1.3.2). Genes: galE (E5167_03010, A0A4U0EYF0)
  UDP-alpha-D-glucose = UDP-alpha-D-galactose [RHEA:22168]
